MapMan bin: Protein translocation > nucleus > nucleocytoplasmic transport > nuclear pore complex (NPC) > inner ring > scaffold nucleoporin (NUP205)
Species: Calamus simplicifolius
Database: MapMan bin assignment (PLAZA 5.0)
Identifier: 23.5.1.1.2.1
Parent bin: Protein translocation > nucleus > nucleocytoplasmic transport > nuclear pore complex (NPC) > inner ring

Genes assigned to this bin (1):
- CALSI_Maker00001825
